S-adenosylmethioninamine biosynthesis in Rhodomicrobium vannielii ATCC 17100

Class: Amine and polyamine biosynthesis. Proteins placed by automatic annotation (unreviewed entries).

Sub-pathway: S-adenosylmethioninamine from S-adenosyl-L-methionine
Step 1 of 1: adenosylmethionine decarboxylase (EC 4.1.1.50). Genes: speH (Rvan_1980, E3I1C4)
  S-adenosyl-L-methionine + H(+) = S-adenosyl 3-(methylsulfanyl)propylamine + CO2 [RHEA:15981]
